Glycolysis/gluconeogenesis in Lachnospiraceae nov ERR1022272
Subsystem of AGORA2 Lachnospiraceae nov ERR1022272, a genome-scale metabolic model of Lachnospiraceae nov ERR1022272, version 2.01. It holds 20 reactions and 25 genes.
Reactions are grouped by the subsystem they have in other AGORA2 strains.

1. alcohol dehydrogenase (ethanol), EC 1.1.1.1, 1.1.1.71
   Ethanol + NAD+ ⇌ Acetaldehyde + H+ + NADH  (cytoplasm)
   Genes: ERR1022272.contigs.RAST.CDS.1004 or ERR1022272.contigs.RAST.CDS.1257

2. Enolase, EC 4.2.1.11
   D-Glycerate 2-phosphate ⇌ H2O + Phosphoenolpyruvate  (cytoplasm)
   Genes: ERR1022272.contigs.RAST.CDS.2257

3. Pyruvate Kinase, EC 2.7.1.40
   ADP + H+ + Phosphoenolpyruvate → ATP + Pyruvate  (cytoplasm)
   Genes: ERR1022272.contigs.RAST.CDS.510 or ERR1022272.contigs.RAST.CDS.127

4. L-Lactate Dehydrogenase, EC 1.1.1.27
   L-lactate + NAD+ ⇌ H+ + NADH + Pyruvate  (cytoplasm)
   Genes: ERR1022272.contigs.RAST.CDS.2381 or ERR1022272.contigs.RAST.CDS.1629

5. Pyruvate,phosphate dikinase., EC 2.7.9.1
   ATP + phosphate + Pyruvate → AMP + H+ + Phosphoenolpyruvate + Diphosphate  (cytoplasm)
   Genes: ERR1022272.contigs.RAST.CDS.3463

6. aldose 1-epimerase (glucose), reversible, EC 5.1.3.3
   beta D-glucose ⇌ D-glucose  (cytoplasm)
   Genes: ERR1022272.contigs.RAST.CDS.282

7. Hexokinase (D-Glucose:ATP), EC 2.7.1.1, 2.7.1.2
   ATP + D-glucose → ADP + D-Glucose 6-phosphate + H+  (cytoplasm)
   Genes: ERR1022272.contigs.RAST.CDS.1537

8. alpha-D-Glucose 6-phosphate ketol-isomerase, EC 5.3.1.9
   D-Glucose 6-phosphate ⇌ beta-D-glucose 6-phosphate  (cytoplasm)
   Genes: ERR1022272.contigs.RAST.CDS.1526

9. beta-D-Glucose 6-phosphate ketol-isomerase, EC 5.3.1.9
   beta-D-glucose 6-phosphate ⇌ D-Fructose 6-phosphate  (cytoplasm)
   Genes: ERR1022272.contigs.RAST.CDS.1526

10. Phosphofructokinase, EC 2.7.1.11
   ATP + D-Fructose 6-phosphate → ADP + D-Fructose 1,6-bisphosphate + H+  (cytoplasm)
   Genes: ERR1022272.contigs.RAST.CDS.3279 or ERR1022272.contigs.RAST.CDS.67 or ERR1022272.contigs.RAST.CDS.1356 or ERR1022272.contigs.RAST.CDS.392

11. Fructose-Bisphosphate Aldolase, EC 4.1.2.13
   D-Fructose 1,6-bisphosphate ⇌ Dihydroxyacetone phosphate + Glyceraldehyde 3-phosphate  (cytoplasm)
   Genes: ERR1022272.contigs.RAST.CDS.1635

12. Triose-Phosphate Isomerase, EC 5.3.1.1
   Dihydroxyacetone phosphate ⇌ Glyceraldehyde 3-phosphate  (cytoplasm)
   Genes: ERR1022272.contigs.RAST.CDS.355

13. Glyceraldehyde-3-Phosphate Dehydrogenase, EC 1.2.1.12, 1.2.1.59
   Glyceraldehyde 3-phosphate + NAD+ + phosphate ⇌ 3-Phospho-D-glyceroyl phosphate + H+ + NADH  (cytoplasm)
   Genes: ERR1022272.contigs.RAST.CDS.353

14. Phosphoglycerate Kinase, EC 2.7.2.3
   3-Phospho-D-glycerate + ATP ⇌ 3-Phospho-D-glyceroyl phosphate + ADP  (cytoplasm)
   Genes: ERR1022272.contigs.RAST.CDS.354

15. Fructose-Bisphosphatase, EC 3.1.3.11
   D-Fructose 1,6-bisphosphate + H2O → D-Fructose 6-phosphate + phosphate  (cytoplasm)
   Genes: ERR1022272.contigs.RAST.CDS.2134

16. Glucose-6-Phosphate Isomerase, EC 5.3.1.9
   D-Glucose 6-phosphate ⇌ D-Fructose 6-phosphate  (cytoplasm)
   Genes: ERR1022272.contigs.RAST.CDS.1526

17. glucose-1-phosphate adenylyltransferase, EC 2.7.7.27
   ATP + D-Glucose 1-phosphate + H+ → ADP alpha-D-glucoside(2-) + Diphosphate  (cytoplasm)
   Genes: (ERR1022272.contigs.RAST.CDS.1042 or ERR1022272.contigs.RAST.CDS.2115 or ERR1022272.contigs.RAST.CDS.2114) and ERR1022272.contigs.RAST.CDS.1041

18. ATPD-glucose 6-phosphotransferase, EC 2.7.1.1
   ATP + beta D-glucose → ADP + beta-D-glucose 6-phosphate + H+  (cytoplasm)
   Genes: ERR1022272.contigs.RAST.CDS.1537

19. Phosphofructokinase, EC 2.7.1.11
   ATP + D-Tagatose 6-phosphate → ADP + H+ + D-Tagatose 1,6-biphosphate  (cytoplasm)
   Genes: ERR1022272.contigs.RAST.CDS.1356 or ERR1022272.contigs.RAST.CDS.392 or ERR1022272.contigs.RAST.CDS.67 or ERR1022272.contigs.RAST.CDS.3279

20. Phosphoglycerate Mutase, EC 5.4.2.1, 5.4.2.11, 5.4.2.12
   D-Glycerate 2-phosphate ⇌ 3-Phospho-D-glycerate  (cytoplasm)
   Genes: ERR1022272.contigs.RAST.CDS.3188